Biosynthesis of various plant secondary metabolites - Vibrio paracholerae
KEGG pathway vpl00999
Organism: Vibrio paracholerae (Prokaryotes > Bacteria > other Gammaproteobacteria > Vibrio)
Genes are placed on KEGG's reference pathway by orthology. The organism may not use every step.
Class: Metabolism > Biosynthesis of other secondary metabolites

Reactions
* L-Methionine => S-Adenosyl-L-methionine. Orthophosphate + Diphosphate + S-Adenosyl-L-methionine <=> ATP + L-Methionine + H2O (R00177, EC 2.5.1.6). Catalysed by S-adenosylmethionine synthetase: metK (SA104470976_02228).
* 3-Dehydroshikimate => 3,5-Dehydroshikimate. 3-Dehydroshikimate + NADP+ <=> 3,5-Dehydroshikimate + NADPH + H+ (R12885, EC 1.1.1.25). Catalysed by shikimate dehydrogenase: aroE (SA104470976_00072).

Compounds on the reference map, across all species
S-Adenosyl-L-methionine; Acetyl-CoA; Oxaloacetate; L-Aspartate; L-Methionine; Phosphoenolpyruvate; L-Tryptophan; L-Phenylalanine; L-Tyrosine; Malonyl-CoA; Anthranilate; Agmatine; p-Coumaroyl-CoA; Chorismate; Prephenate; Caffeoyl-CoA; Geranylgeranyl diphosphate; Feruloyl-CoA; trans-Cinnamate; trans,trans-Farnesyl diphosphate; Indole; Shikimate; Coniferyl alcohol; Squalene; Bergaptol; Xanthotoxol; (S)-2,3-Epoxysqualene; 1-O-Galloyl-beta-D-glucose; 3-(2-Hydroxyphenyl)propanoate; Gallate; Scopolin; Bergapten; Scopoletin; trans-2-Hydroxycinnamate; Xanthotoxin; Isopimpinellin; Dihydrocoumarin; 3-Dehydroshikimate; 5-Hydroxyxanthotoxin; Indoleglycerol phosphate; p-Coumaroylagmatine; Pentagalloylglucose; DIMBOA-glucoside; trans-beta-D-Glucosyl-2-hydroxycinnamate; Nicotianamine; (+)-Pinoresinol; cis-2-Hydroxycinnamate; cis-beta-D-Glucosyl-2-hydroxycinnamate; Coumarin; Zeaxanthin; Dronabinol; Cannabidiol; Gramine; Hordatine A; Hordatine B; Crocetin; Crocin; beta-Amyrin; Echinocystic acid; Ginsenoside Rg1; Quillaic acid; Angelicin; Esculetin; Fraxetin; Marmesin; Psoralen; Scoparone; Umbelliferone; Deoxypodophyllotoxin; Dihydroanhydropodorhizol; Lariciresinol; Matairesinol; Cannabidiolic acid; Podophyllotoxin; 3-Hydroxyindolin-2-one; Indolin-2-one; 2'-Deoxymugineic acid; 3''-Deamino-3''-oxonicotianamine; Mugineic acid; 3-Epihydroxymugineic acid; 3-Epihydroxy-2'-deoxymugineic acid; HBOA; DIBOA; DIBOA-glucoside; Picrocrocin; Safranal; Oleanolic acid; trans-Crocetin (beta-D-glucosyl) (beta-D-gentibiosyl) ester; TRIBOA-glucoside; Isoscopoletin; Osthenol; Demethylsuberosin; Secoisolariciresinol; Feruloylagmatine; (+)-Columbianetin; Crocetin dialdehyde; (3S)-3-Hydroxycyclocitral; Dammarenediol-II; beta-D-Glucosyl crocetin; Bis(beta-D-glucosyl) crocetin; beta-D-Gentiobiosyl crocetin; Cannabigerolate; 3,5,7-Trioxododecanoyl-CoA; 2,4-Dihydroxy-6-pentylbenzoate; (-)-Lariciresinol; (-)-Pinoresinol; (+)-Secoisolariciresinol; Ginsenoside Rb1; Protopanaxadiol; Protopanaxatriol; Ginsenoside Rd; Ginsenoside Rg3; Ginsenoside F2; Ginsenoside F1; beta-Citraurin; Bursehernin; (-)-5'-Demethylyatein; Pluviatolide; 6-Hydroxyferuloyl-CoA; 3-(Aminomethyl)indole; (1H-Indol-3-yl)-N-methylmethanamine; Delta9-Tetrahydrocannabinolate; Sideretin; 2,4-Dihydroxycinnamoyl-CoA; Ginsenoside C-K; (20S)-Ginsenoside Rh2; Ginsenoside Rh1; Bergamottin; Epoxybergamottin; 6',7'-Dihydroxybergamottin; 3,5-Dehydroshikimate; 5,8-Dihydroxypsoralen; 8-Hydroxybergapten; 6,7,8-Trihydroxycoumarin; Quillaic acid 3-O-beta-D-glucuronide; Quillaic acid 3-O-beta-D-galactosyl-1,2-beta-D-glucuronide; Quillaic acid 3-O-beta-D-xylosyl-1,3-(beta-D-galactosyl-1,2)-beta-D-glucuronide; Quillaic acid 3-O-alpha-L-rhamnosyl-1,3-(beta-D-galactosyl-1,2)-beta-D-glucuronide; Quillaic acid 3-O-beta-D-xylosyl-1,3-(beta-D-galactosyl-1,2)-beta-D-glucuronide-28-O-beta-D-fucoside; Quillaic acid 3-O-alpha-L-rhamnosyl-1,3-(beta-D-galactosyl-1,2)-beta-D-glucuronide-28-O-beta-D-fucoside; Quillaic acid 3-O-beta-D-xylosyl-1,3-(beta-D-galactosyl-1,2)-beta-D-glucuronide-28-O-alpha-L-rhamnosyl-1,2-beta-D-fucoside; Quillaic acid 3-O-alpha-L-rhamnosyl-1,3-(beta-D-galactosyl-1,2)-beta-D-glucuronide-28-O-alpha-L-rhamnosyl-1,2-beta-D-fucoside; Quillaic acid 3-O-beta-D-xylosyl-1,3-(beta-D-galactosyl-1,2)-beta-D-glucuronide-28-O-beta-D-xylosyl-1,4-alpha-L-rhamnosyl-1,2-beta-D-fucoside; Quillaic acid 3-O-alpha-L-rhamnosyl-1,3-(beta-D-galactosyl-1,2)-beta-D-glucuronide-28-O-beta-D-xylosyl-1,4-alpha-L-rhamnosyl-1,2-beta-D-fucoside; Quillaic acid 3-O-beta-D-xylosyl-1,3-(beta-D-galactosyl-1,2)-beta-D-glucuronide-28-O-beta-D-xylosyl-1,3-beta-D-xylosyl-1,4-alpha-L-rhamnosyl-1,2-beta-D-fucoside; Quillaic acid 3-O-alpha-L-rhamnosyl-1,3-(beta-D-galactosyl-1,2)-beta-D-glucuronide-28-O-beta-D-xylosyl-1,3-beta-D-xylosyl-1,4-alpha-L-rhamnosyl-1,2-beta-D-fucoside; Quillaic acid 3-O-beta-D-xylosyl-1,3-(beta-D-galactosyl-1,2)-beta-D-glucuronide-28-O-beta-D-apiosyl-1,3-beta-D-xylosyl-1,4-alpha-L-rhamnosyl-1,2-beta-D-fucoside; Quillaic acid 3-O-alpha-L-rhamnosyl-1,3-(beta-D-galactosyl-1,2)-beta-D-glucuronide-28-O-beta-D-apiosyl-1,3-beta-D-xylosyl-1,4-alpha-L-rhamnosyl-1,2-beta-D-fucoside; Quillaic acid 3-O-beta-D-xylosyl-1,3-(beta-D-galactosyl-1,2)-beta-D-glucuronide 28-O-beta-D-apiosyl-1,3-beta-D-xylosyl-1,4-(beta-D-glucosyl-1,3)-alpha-L-rhamnosyl-1,2-(alpha-L-rhamnosyl-1,3)-4-O-acetyl-beta-D-fucoside

Related pathways
* Glycolysis / Gluconeogenesis; Citrate cycle (TCA cycle); Cysteine and methionine metabolism; Phenylalanine, tyrosine and tryptophan biosynthesis; Terpenoid backbone biosynthesis
